Reactions with no subsystem in Photorhabdus temperata subsp thracensis DSM 15199
Subsystem of EMBL GEMs Photorhabdus temperata subsp thracensis DSM 15199, a genome-scale metabolic model of Photorhabdus temperata subsp thracensis DSM 15199. It holds 18 reactions and 13 genes.

reaction | equation | compartment | EC | gene rule | PMID
Flavodoxin reductase (NADPH) | H+ + Nicotinamide adenine dinucleotide phosphate - reduced + Flavodoxin (oxidized) - obsolete => Nicotinamide adenine dinucleotide phosphate + Flavodoxin (reduced) - obsolete | cytosol | 1.19.1.1, 1.19.1. | (fldB and WP_046974444.1) or (fldA and WP_046974444.1) | -
Glutaredoxin reductase | Glutaredoxin (oxidized) + 2 Reduced glutathione => Glutaredoxin (reduced) + Oxidized glutathione | cytosol | 1.8.4.2 | LGZ99_RS03400 or WP_046976969.1 | -
SCYSSL | 2 Reduced glutathione + S-Sulfo-L-cysteine <=> L-Cysteine + Oxidized glutathione + H+ + Sulfite | cytosol | - | - | -
Cysteine lyase (nadph) | L-Cysteine + H+ + Nicotinamide adenine dinucleotide phosphate - reduced => L-Alanine + Hydrogen sulfide + Nicotinamide adenine dinucleotide phosphate | cytosol | - | WP_046974270.1 | -
Biomass reaction | 0.000215957 10-Formyltetrahydrofolate + 0.497466 L-Alanine + 0.000215957 S-Adenosyl-L-methionine + 0.286451 L-Arginine + 0.233442 L-Asparagine + 0.233442 L-Aspartate + 52.4155 ATP + 0.00504062 Calcium + 0.00504062 Chloride + 0.000557809 Coenzyme A + 9.68419e-05 Co2+ + 0.129292 CTP + 0.000686609 Cu2+ + 0.0886878 L-Cysteine + 0.0253397 DATP + 0.0261638 DCTP + 0.0261638 DGTP + 0.0253397 DTTP + 0.000215957 Flavin adenine dinucleotide oxidized + 0.00650293 Fe2+ + 0.00756142 Fe3+ + 0.254849 L-Glutamine + 0.254849 L-Glutamate + 0.59329 Glycine + 0.208303 GTP + 47.0666 H2O + 0.0917461 L-Histidine + 0.281354 L-Isoleucine + 0.189029 Potassium + 0.436303 L-Leucine + 0.332324 L-Lysine + 0.148832 L-Methionine + 0.00840103 Magnesium + 0.000215957 5,10-Methylenetetrahydrofolate + 0.000669178 Mn2+ + 9.68419e-05 Menaquinol 8 + 0.00177318 Nicotinamide adenine dinucleotide + 0.000432883 Nicotinamide adenine dinucleotide phosphate + 0.179414 L-Phenylalanine + 0.214074 L-Proline + 0.000215957 Pyridoxal 5'-phosphate + 0.000215957 Riboflavin + 0.208977 L-Serine + 0.004201 Sulfate + 0.000215957 5,6,7,8-Tetrahydrofolate + 0.000215957 Thiamine diphosphate + 0.245675 L-Threonine + 0.0550478 L-Tryptophan + 0.133541 L-Tyrosine + 0.0968419 Undecaprenyl-diphospho-N-acetylmuramoyl-(N-acetylglucosamine)-L-ala-D-glu-meso-2,6-diaminopimeloyl-D-ala-D-ala + 0.139553 UTP + 0.409798 L-Valine + 0.000330231 Zinc => 52.2462 ADP + 52.2462 H+ + 52.242 Phosphate + 0.749462 Diphosphate | cytosol | - | - | -
Acetohydroxy acid isomeroreductase | (S)-2-Acetolactate + H+ + Nicotinamide adenine dinucleotide phosphate - reduced => (R)-2,3-Dihydroxy-3-methylbutanoate + Nicotinamide adenine dinucleotide phosphate | cytosol | 1.1.1.86 | WP_046974379.1 | -
3-ketoacyl-CoA thiolase | 3-Oxohexanoyl-CoA + Coenzyme A => Acetyl-CoA + Butanoyl-CoA | cytosol | 2.3.1.9 | WP_046973543.1 or WP_046974970.1 | -
3-ketoacyl-CoA thiolase | 3-Oxooctanoyl-CoA + Coenzyme A => Acetyl-CoA + Hexanoyl-CoA (n-C6:0CoA) | cytosol | 2.3.1.9 | WP_046973543.1 or WP_046974970.1 | -
3-ketoacyl-CoA thiolase | 3-Oxodecanoyl-CoA + Coenzyme A => Acetyl-CoA + Octanoyl-CoA (n-C8:0CoA) | cytosol | 2.3.1.9 | WP_046973543.1 or WP_046974970.1 | -
3-ketoacyl-CoA thiolase | 3-Oxododecanoyl-CoA + Coenzyme A => Acetyl-CoA + Decanoyl-CoA (n-C10:0CoA) | cytosol | 2.3.1.9 | WP_046973543.1 or WP_046974970.1 | -
3-ketoacyl-CoA thiolase | 3-Oxotetradecanoyl-CoA + Coenzyme A => Acetyl-CoA + Dodecanoyl-CoA (n-C12:0CoA) | cytosol | 2.3.1.9 | WP_046973543.1 or WP_046974970.1 | -
3-ketoacyl-CoA thiolase | 3-Oxohexadecanoyl-CoA + Coenzyme A => Acetyl-CoA + Tetradecanoyl-CoA (n-C14:0CoA) | cytosol | 2.3.1.9 | WP_046973543.1 or WP_046974970.1 | -
OP4ENH3 | H2O + 2-Oxopent-4-enoate => 4-Hydroxy-2-oxopentanoate | cytosol | 4.2.1.80 | WP_046976280.1 | -
HOPNTAL3 | 4-Hydroxy-2-oxopentanoate => Acetaldehyde + Pyruvate | cytosol | 4.1.3.39 | - | -
Phosphonate hydrogenase (periplasm) | H2O + Phosphonate => H2 + Phosphate | periplasm | - | WP_046974167.1 | -
Xylose isomerase | D-Fructose => D-Glucose | cytosol | 5.3.1.5 | WP_082111271.1 | -
Cystathionine b lyase | H2O + L Cystathionine => L-Homocysteine + Ammonium + Pyruvate | cytosol | - | - | -
Cystathionine b synthase | L-Homocysteine + L-Serine => H2O + L Cystathionine | cytosol | - | WP_052760786.1 | -

Genes: WP_046974270.1, WP_052760786.1, fldB, WP_046974444.1, fldA, LGZ99_RS03400, WP_046976969.1, WP_046974379.1, WP_046973543.1, WP_046974970.1, WP_046976280.1, WP_046974167.1, WP_082111271.1